PpGpp biosynthesis in Pseudonocardia sulfidoxydans NBRC 16205

Class: Purine metabolism. Proteins placed by automatic annotation (unreviewed entries).

Sub-pathway: ppGpp from GTP
Step 1 of 2: GTP diphosphokinase (EC 2.7.6.5). Genes: relA (PSU4_29560, A0A511DGU2)
  GTP + ATP = guanosine 3'-diphosphate 5'-triphosphate + AMP [RHEA:22088]
